Alanine, aspartate and glutamate metabolism - Mycobacterium senriense
KEGG pathway mser00250
Organism: Mycobacterium senriense (Prokaryotes > Bacteria > Actinomycetota > Mycobacterium)
Genes are placed on KEGG's reference pathway by orthology. The organism may not use every step.
Only part of this genome's gene assignments is listed here.
Class: Metabolism > Amino acid metabolism

[GABA (gamma-Aminobutyrate) shunt (module M00027, complete in this genome)]
1. L-Glutamate => 4-Aminobutanoate. L-Glutamate <=> 4-Aminobutanoate + CO2 (R00261, EC 4.1.1.15). Catalysed by glutamate decarboxylase: gadB (MTY59_06000), gadB (MTY59_45480).
2. 4-Aminobutanoate <=> Succinate semialdehyde. 4-Aminobutanoate + 2-Oxoglutarate <=> Succinate semialdehyde + L-Glutamate (R01648, EC 2.6.1.19). Catalysed by 4-aminobutyrate aminotransferase / (S)-3-amino-2-methylpropionate transaminase / 5-aminovalerate transaminase: gabT (MTY59_50410).
3. Succinate semialdehyde => Succinate. Succinate semialdehyde + NAD+ + H2O <=> Succinate + NADH + H+ (R00713, EC 1.2.1.16). Catalysed by succinate-semialdehyde dehydrogenase / glutarate-semialdehyde dehydrogenase: gabD1 (MTY59_11780), gabD2 (MTY59_45120), ssdA (MTY59_45250). Alternatively: Succinate semialdehyde + NADP+ + H2O <=> Succinate + NADPH + H+ (R00714, EC 1.2.1.16, 1.2.1.79). Catalysed by succinate-semialdehyde dehydrogenase / glutarate-semialdehyde dehydrogenase: gabD1, gabD2, ssdA.

[Further reactions]
* L-Glutamate <=> Ammonia + 2-Oxoglutarate. L-Glutamate + NAD+ + H2O <=> 2-Oxoglutarate + Ammonia + NADH + H+ (R00243, EC 1.4.1.2). Catalysed by glutamate dehydrogenase: gdh (MTY59_34470).
* L-Glutamate <=> Ammonia + 2-Oxoglutarate. L-Glutamate + NADP+ + H2O <=> 2-Oxoglutarate + Ammonia + NADPH + H+ (R00248, EC 1.4.1.13). Catalysed by glutamate synthase (NADPH) large chain: gltB (MTY59_20480); glutamate synthase (NADPH) small chain: gltD (MTY59_20490).
* L-Glutamine + 2-Oxoglutarate => L-Glutamate. 2 L-Glutamate + NADP+ <=> L-Glutamine + 2-Oxoglutarate + NADPH + H+ (R00114, EC 1.4.1.13). Catalysed by glutamate synthase (NADPH) large chain: gltB; glutamate synthase (NADPH) small chain: gltD.
* L-Glutamate => L-Glutamine. ATP + L-Glutamate + Ammonia <=> ADP + Orthophosphate + L-Glutamine (R00253, EC 6.3.1.2). Catalysed by glutamine synthetase: glnA2 (MTY59_38210), glnA1 (MTY59_38320), glnA3 (MTY59_42660), glnA4 (MTY59_53290).
* L-Glutamine => Ammonia + L-Glutamate. L-Glutamine + H2O <=> L-Glutamate + Ammonia (R00256, EC 3.5.1.2, 6.3.5.5). Catalysed by carbamoyl-phosphate synthase large subunit: carB (MTY59_49580); carbamoyl-phosphate synthase small subunit: carA (MTY59_49590); phosphoribosylformylglycinamidine synthase subunit PurQ / glutaminase: purQ (MTY59_25730).
* L-Glutamine => Carbamoyl phosphate. 2 ATP + L-Glutamine + HCO3- + H2O <=> 2 ADP + Orthophosphate + L-Glutamate + Carbamoyl phosphate (R00575, EC 6.3.5.5). Catalysed by carbamoyl-phosphate synthase large subunit: carB; carbamoyl-phosphate synthase small subunit: carA.
* L-Glutamine => D-Glucosamine 6-phosphate. L-Glutamine + D-Fructose 6-phosphate <=> L-Glutamate + D-Glucosamine 6-phosphate (R00768, EC 2.6.1.16). Catalysed by glutamine---fructose-6-phosphate transaminase (isomerizing): glmS (MTY59_06050).
* L-Glutamine => 5-Phosphoribosylamine. 5-Phosphoribosylamine + Diphosphate + L-Glutamate <=> L-Glutamine + 5-Phospho-alpha-D-ribose 1-diphosphate + H2O (R01072, EC 2.4.2.14). Catalysed by amidophosphoribosyltransferase: purF (MTY59_26020).
* (S)-1-Pyrroline-5-carboxylate <=> L-Glutamate. (S)-1-Pyrroline-5-carboxylate + NAD+ + 2 H2O <=> L-Glutamate + NADH + H+ (R00707, EC 1.2.1.88). Catalysed by 1-pyrroline-5-carboxylate dehydrogenase: rocA (MTY59_31500).
* (S)-1-Pyrroline-5-carboxylate <=> L-Glutamate. (S)-1-Pyrroline-5-carboxylate + NADP+ + 2 H2O <=> L-Glutamate + NADPH + H+ (R00708, EC 1.2.1.88). Catalysed by 1-pyrroline-5-carboxylate dehydrogenase: rocA.
* L-Alanine <=> Pyruvate. L-Alanine + 2-Oxoglutarate <=> Pyruvate + L-Glutamate (R00258, EC 2.6.1.2). Catalysed by alanine-synthesizing transaminase: aspC (MTY59_10420).
* Pyruvate => L-Alanine. L-Alanine + NAD+ + H2O <=> Pyruvate + Ammonia + NADH + H+ (R00396, EC 1.4.1.1). Catalysed by alanine dehydrogenase: ald (MTY59_52640).
* L-Aspartate => Oxaloacetate. L-Aspartate + H2O + Oxygen <=> Oxaloacetate + Ammonia + Hydrogen peroxide (R00357, EC 1.4.3.16). Catalysed by L-aspartate oxidase: nadB (MTY59_47460).
* L-Asparagine => L-Aspartate. L-Asparagine + H2O <=> L-Aspartate + Ammonia (R00485, EC 3.5.1.1). Catalysed by L-asparaginase: ansA (MTY59_47940).
* L-Aspartate <=> L-Asparagine. ATP + L-Aspartate + L-Glutamine + H2O <=> AMP + Diphosphate + L-Asparagine + L-Glutamate (R00578, EC 6.3.5.4). Catalysed by asparagine synthase (glutamine-hydrolysing): asnB (MTY59_38540), asnB (MTY59_44890).
* L-Aspartate => N6-(1,2-Dicarboxyethyl)-AMP. GTP + IMP + L-Aspartate <=> GDP + Orthophosphate + N6-(1,2-Dicarboxyethyl)-AMP (R01135, EC 6.3.4.4). Catalysed by adenylosuccinate synthase: purA (MTY59_10060).
* N6-(1,2-Dicarboxyethyl)-AMP => Fumarate. N6-(1,2-Dicarboxyethyl)-AMP <=> Fumarate + AMP (R01083, EC 4.3.2.2). Catalysed by adenylosuccinate lyase: purB (MTY59_25590).
* L-Aspartate => N-Carbamoyl-L-aspartate. Carbamoyl phosphate + L-Aspartate <=> Orthophosphate + N-Carbamoyl-L-aspartate (R01397, EC 2.1.3.2). Catalysed by aspartate carbamoyltransferase catalytic subunit: pyrB (MTY59_49620).
* L-Aspartate => N-(L-Arginino)succinate. ATP + L-Citrulline + L-Aspartate <=> AMP + Diphosphate + N-(L-Arginino)succinate (R01954, EC 6.3.4.5). Catalysed by argininosuccinate synthase: argG (MTY59_46530).
* N-(L-Arginino)succinate => Fumarate. N-(L-Arginino)succinate <=> Fumarate + L-Arginine (R01086, EC 4.3.2.1). Catalysed by argininosuccinate lyase: argH (MTY59_46520).

[Modules complete in this genome]
* GABA (gamma-Aminobutyrate) shunt (M00027)
